# Vesicle trafficking > Golgi-ER retrograde trafficking > protein cargo receptor activities > K/HDEL-signature cargo receptor (ERD2)

Organism: Triticum turgidum
Source: MapMan bin assignment (PLAZA 5.0)

Genes assigned to this bin (4):
TRITD1Av1G200560, TRITD1Bv1G191990, TRITD4Av1G215570, TRITD5Bv1G244690

Identifier: 22.2.2.4
Parent bin: Vesicle trafficking > Golgi-ER retrograde trafficking > protein cargo receptor activities
